Organism: Pontibacter ramchanderi. Proteins placed by automatic annotation (unreviewed entries).

Sub-pathway: spermidine from putrescine
Step 1 of 1: spermidine synthase (EC 2.5.1.16). Genes: speH (BD749_0289, A0A2N3V151)
  S-adenosyl 3-(methylsulfanyl)propylamine + putrescine = S-methyl-5'-thioadenosine + spermidine + H(+) [RHEA:12721]

Pathway: spermidine biosynthesis (amine and polyamine biosynthesis) in Pontibacter ramchanderi.
